[NiFe] hydrogenase maturation in Amycolatopsis vancoresmycina DSM 44592

Class: Protein modification. Proteins placed by automatic annotation (unreviewed entries).

Member. Genes: H480_35578 (R1FWD6)
  C-terminal L-cysteinyl-[HypE protein] + carbamoyl phosphate + ATP + H2O = C-terminal S-carboxamide-L-cysteinyl-[HypE protein] + AMP + phosphate + diphosphate + H(+) [RHEA:55636]
